N-acetylmuramate degradation in Yersinia enterocolitica subsp. palearctica Y11

Class: Amino-sugar metabolism. Proteins placed by automatic annotation (unreviewed entries).

Member: N-acetylmuramic acid 6-phosphate etherase (EC 4.2.1.126). Genes: murQ (Y11_42431, A0A0H2UKZ5), murQ (Y11_25611, A0A0H3NMM2)
  N-acetyl-D-muramate 6-phosphate + H2O = N-acetyl-D-glucosamine 6-phosphate + (R)-lactate [RHEA:26410]
